MapMan bin: External stimuli response > pathogen > effector-triggered immunity (ETI) network > TNL-mediated effector-triggered immunity > effector receptor (NLR)
Species: Medicago truncatula
Database: MapMan bin assignment (PLAZA 5.0)
Identifier: 26.9.2.1.1
Parent bin: External stimuli response > pathogen > effector-triggered immunity (ETI) network > TNL-mediated effector-triggered immunity

Genes assigned to this bin (282):
Medtr0005s0110, Medtr0007s0060, Medtr0007s0140, Medtr0012s0290, Medtr0019s0100, Medtr0038s0040, Medtr0038s0060, Medtr0038s0080, Medtr0363s0030, Medtr0421s0010, Medtr0428s0030, Medtr0468s0010, Medtr0552s0010, Medtr0570s0040, Medtr0573s0030, Medtr0864s0020, Medtr0955s0020, Medtr1749s0010, Medtr1g019550, Medtr1g052170, Medtr1g063960, Medtr2g037140, Medtr2g037150, Medtr2g037690, Medtr2g039770,
Medtr2g040160, Medtr2g040220, Medtr2g040230, Medtr2g040260, Medtr2g040350, Medtr2g040370, Medtr2g041070, Medtr2g044830, Medtr2g083520, Medtr2g083650, Medtr2g083830, Medtr2g099920, Medtr2g437560, Medtr2g450830, Medtr3g006280, Medtr3g012470, Medtr3g019080, Medtr3g020490, Medtr3g020510, Medtr3g020640, Medtr3g020650, Medtr3g022930, Medtr3g058720, Medtr3g058740, Medtr3g058780,
Medtr3g058790, Medtr3g058820, Medtr3g058840, Medtr3g058870, Medtr3g058880, Medtr3g079780, Medtr3g079783, Medtr3g079790, Medtr3g080460, Medtr3g080470, Medtr3g104250, Medtr3g464030, Medtr3g479510, Medtr4g013370, Medtr4g013375, Medtr4g014120, Medtr4g014140, Medtr4g014220, Medtr4g014240, Medtr4g014280, Medtr4g014300, Medtr4g014320, Medtr4g014340, Medtr4g014570, Medtr4g014770,
Medtr4g014990, Medtr4g015030, Medtr4g015060, Medtr4g016610, Medtr4g020490, Medtr4g020535, Medtr4g020550, Medtr4g020590, Medtr4g020640, Medtr4g020700, Medtr4g020850, Medtr4g021023, Medtr4g021037, Medtr4g021057, Medtr4g021170, Medtr4g023060, Medtr4g023260, Medtr4g023400, Medtr4g036080, Medtr4g043630, Medtr4g051715, Medtr4g051738, Medtr4g068200, Medtr4g080060, Medtr4g080070,
Medtr4g080320, Medtr4g080330, Medtr4g080777, Medtr4g081230, Medtr4g081270, Medtr4g081290, Medtr4g081330, Medtr5g005550, Medtr5g031270, Medtr5g036180, Medtr5g037610, Medtr5g037630, Medtr5g037650, Medtr5g037700, Medtr5g037710, Medtr5g037720, Medtr5g038180, Medtr5g040460, Medtr5g040490, Medtr5g047480, Medtr5g047530, Medtr5g071610, Medtr5g086690, Medtr5g090870, Medtr5g090940,
Medtr5g092190, Medtr5g092210, Medtr5g092220, Medtr5g092310, Medtr5g092340, Medtr5g092350, Medtr5g092410, Medtr5g092440, Medtr5g092510, Medtr5g092630, Medtr5g092990, Medtr6g008140, Medtr6g015405, Medtr6g015410, Medtr6g015430, Medtr6g015435, Medtr6g015475, Medtr6g015490, Medtr6g015510, Medtr6g015580, Medtr6g015650, Medtr6g015665, Medtr6g015680, Medtr6g015695, Medtr6g015720,
Medtr6g015730, Medtr6g015745, Medtr6g015750, Medtr6g015775, Medtr6g016000, Medtr6g036500, Medtr6g036510, Medtr6g038090, Medtr6g066410, Medtr6g069560, Medtr6g071430, Medtr6g071790, Medtr6g071925, Medtr6g071935, Medtr6g071945, Medtr6g072290, Medtr6g072310, Medtr6g072320, Medtr6g072460, Medtr6g072510, Medtr6g072540, Medtr6g072600, Medtr6g072730, Medtr6g072760, Medtr6g073250,
Medtr6g073650, Medtr6g073880, Medtr6g074030, Medtr6g074470, Medtr6g074620, Medtr6g074780, Medtr6g074885, Medtr6g075640, Medtr6g075870, Medtr6g075880, Medtr6g075930, Medtr6g075970, Medtr6g076090, Medtr6g076220, Medtr6g077500, Medtr6g077620, Medtr6g077640, Medtr6g078420, Medtr6g078480, Medtr6g078890, Medtr6g078930, Medtr6g079000, Medtr6g079090, Medtr6g079120, Medtr6g079140,
Medtr6g084370, Medtr6g087200, Medtr6g087260, Medtr6g087320, Medtr6g087850, Medtr6g088190, Medtr6g088245, Medtr6g088250, Medtr6g088260, Medtr6g088465, Medtr6g471160, Medtr6g471260, Medtr6g472220, Medtr6g472230, Medtr6g472270, Medtr6g472300, Medtr6g477730, Medtr6g478010, Medtr6g488300, Medtr7g069100, Medtr7g069120, Medtr7g069160, Medtr7g069180, Medtr7g069580, Medtr7g078180,
Medtr7g078770, Medtr7g078780, Medtr7g088940, Medtr7g088950, Medtr8g011710, Medtr8g011725, Medtr8g011850, Medtr8g011950, Medtr8g012080, Medtr8g012190, Medtr8g012200, Medtr8g016440, Medtr8g016460, Medtr8g016480, Medtr8g016560, Medtr8g016640, Medtr8g016660, Medtr8g017800, Medtr8g018040, Medtr8g018060, Medtr8g018170, Medtr8g018260, Medtr8g018270, Medtr8g018280, Medtr8g018480,
Medtr8g018750, Medtr8g019730, Medtr8g019740, Medtr8g020250, Medtr8g020300, Medtr8g020360, Medtr8g020430, Medtr8g028800, Medtr8g032420, Medtr8g032440, Medtr8g032830, Medtr8g035990, Medtr8g037220, Medtr8g037235, Medtr8g038815, Medtr8g039870, Medtr8g039910, Medtr8g042440, Medtr8g042650, Medtr8g042660, Medtr8g062130, Medtr8g062140, Medtr8g073730, Medtr8g075440, Medtr8g076910,
Medtr8g090280, Medtr8g090310, Medtr8g433010, Medtr8g433020, Medtr8g469090, Medtr8g469140, Medtr8g470390
